Organism: Oryza sativa Japonica Group
Source: MapMan bin assignment (MapMan store resource 541)

Cuticular lipid formation (40):
- LOC4351805 (uncharacterized LOC4351805)
- LOC4324391 (wax ester synthase/diacylglycerol acyltransferase 11)
- LOC4339567 (wax ester synthase/diacylglycerol acyltransferase 11)
- LOC4324825 (cytochrome P450 86A1)
- LOC4334656 (uncharacterized LOC4334656)
- LOC4341855 (cytochrome P450 77A3)
- LOC4330012 (very-long-chain aldehyde decarbonylase GL1-4-like)
- LOC4324826 (glycerol-3-phosphate 2-O-acyltransferase 6)
- LOC4325602 (wax ester synthase/diacylglycerol acyltransferase 11)
- LOC4335559 (fatty acyl-CoA reductase 1)
- LOC4348947 (cytochrome P450 86B1)
- LOC4337583 (cytochrome b5-like)
- LOC4323846 (cytochrome b5-like)
- LOC4338997 (glycerol-3-phosphate acyltransferase 5)
- LOC4346301 (fatty acyl-CoA reductase 1)
- LOC4339153 (NADH--cytochrome b5 reductase 1)
- LOC4338270 (uncharacterized LOC4338270)
- LOC4346864 (protein HOTHEAD)
- LOC4327480 (NADH--cytochrome b5 reductase 1)
- LOC4330160 (cytochrome b5)
- LOC4325603 (wax ester synthase/diacylglycerol acyltransferase 11)
- LOC4334657 (uncharacterized LOC4334657)
- LOC4349127 (cytochrome b5)
- LOC4327715 (uncharacterized LOC4327715)
- LOC4335562 (fatty acyl-CoA reductase 1)
- LOC4327714 (uncharacterized LOC4327714)
- LOC4352891 (uncharacterized LOC4352891)
- LOC9267826 (fatty acyl-CoA reductase 1)
- LOC4336648 (cytochrome P450 86A8)
- LOC4328496 (very-long-chain aldehyde decarbonylase GL1-2-like)
- LOC4347887 (putative fatty acyl-CoA reductase 7)
- LOC4345513 (protein HOTHEAD)
- LOC4331117 (very-long-chain aldehyde decarbonylase GL1-6-like)
- LOC_Os04g28690
- LOC4335759 (cytochrome P450 77A4)
- LOC4341702 (very-long-chain aldehyde decarbonylase GL1-3-like)
- LOC107276319 (alcohol-forming fatty acyl-CoA reductase)
- LOC4348869 (very-long-chain aldehyde decarbonylase GL1-5-like)
- LOC4347115 (very-long-chain aldehyde decarbonylase GL1-1)
- LOC4330250 (cytochrome P450 86A2)

Alkyl-hydrocinnamate biosynthesis (1):
- LOC4350569 (omega-hydroxypalmitate O-feruloyl transferase)

Biosynthesis regulation (3):
CFL1, LOC4341466, LOC4328653

Export (4):
- LOC4336468 (ABC transporter G family member 11)
- LOC4338133 (ABC transporter G family member 12)
- LOC4346142 (non-specific lipid transfer protein GPI-anchored 1)
- LOC4348993 (ABC transporter G family member 11)

Polyester biosynthesis (9):
LOC4329992 LOC4331137 LOC4336348 LOC4340016 LOC4344329 LOC4346335 LOC4346354 LOC4348826 LOC4349215

MapMan bin: Cell wall organisation > cutin and suberin
Identifier: 21.9
Parent bin: Cell wall organisation
Child terms with annotated genes: Cell wall organisation > cutin and suberin > cuticular lipid formation (40); Cell wall organisation > cutin and suberin > alkyl-hydrocinnamate biosynthesis (1); Cell wall organisation > cutin and suberin > biosynthesis regulation (3); Cell wall organisation > cutin and suberin > export (4); Cell wall organisation > cutin and suberin > cutin polyester biosynthesis (9)
